Organism: Tripterygium wilfordii
Source: MapMan bin assignment (PLAZA 5.0)

Genes assigned to this bin (1):
- TWI59G1399

MapMan bin: Protein translocation > mitochondrion > inner mitochondrion membrane TIM translocation system > component Tim21
Identifier: 23.2.3.6
Parent bin: Protein translocation > mitochondrion > inner mitochondrion membrane TIM translocation system
